Biosynthesis of various plant secondary metabolites - Rugamonas sp. DEMB1
KEGG pathway rug00999
Organism: Rugamonas sp. DEMB1 (Prokaryotes > Bacteria > Betaproteobacteria > Rugamonas)
The steps and any description are KEGG's general ones. This genome's genes are matched to them by orthology.
Class: Metabolism > Biosynthesis of other secondary metabolites

Reactions:
L-Methionine => S-Adenosyl-L-methionine. Orthophosphate + Diphosphate + S-Adenosyl-L-methionine <=> ATP + L-Methionine + H2O (R00177, EC 2.5.1.6). Catalysed by S-adenosylmethionine synthetase: metK (QC826_27920).
cis-beta-D-Glucosyl-2-hydroxycinnamate => cis-2-Hydroxycinnamate. cis-beta-D-Glucosyl-2-hydroxycinnamate + H2O <=> cis-2-Hydroxycinnamate + D-Glucose (R04998, EC 3.2.1.21). Catalysed by beta-glucosidase: QC826_26295.
3-Dehydroshikimate => 3,5-Dehydroshikimate. 3-Dehydroshikimate + NADP+ <=> 3,5-Dehydroshikimate + NADPH + H+ (R12885, EC 1.1.1.25). Catalysed by shikimate dehydrogenase: aroE (QC826_02780).
